Organism: Hymenobacter persicinus. Proteins placed by automatic annotation (unreviewed entries).

Sub-pathway: FAD from FMN
Step 1 of 1: FAD synthase (EC 2.7.7.2); riboflavin kinase (EC 2.7.1.26). Genes: EWM57_16225 (A0A4Q5LAB0)
  FMN + ATP + H(+) = FAD + diphosphate [RHEA:17237]
  riboflavin + ATP = FMN + ADP + H(+) [RHEA:14357]

Pathway: FAD biosynthesis (cofactor biosynthesis) in Hymenobacter persicinus.
